Organism: Afipia broomeae ATCC 49717. Proteins placed by automatic annotation (unreviewed entries).

Member: 6-carboxytetrahydropterin synthase (EC 4.1.2.50). Genes: HMPREF9695_00276 (K8PK78)
  7,8-dihydroneopterin 3'-triphosphate + H2O = 6-carboxy-5,6,7,8-tetrahydropterin + triphosphate + acetaldehyde + 2 H(+) [RHEA:27966]
Member: 7-carboxy-7-deazaguanine synthase (EC 4.3.99.3). Genes: queE (HMPREF9695_00277, K8PNV1)
  6-carboxy-5,6,7,8-tetrahydropterin + H(+) = 7-carboxy-7-carbaguanine + NH4(+) [RHEA:27974]
Member: 7-cyano-7-deazaguanine synthase (EC 6.3.4.20). Genes: queC (HMPREF9695_01829, K8PND6)
  7-carboxy-7-carbaguanine + NH4(+) + 2 ATP = 7-cyano-7-carbaguanine + 2 AMP + 2 diphosphate + 2 H(+) [RHEA:27982]

Pathway: 7-cyano-7-deazaguanine biosynthesis (purine metabolism) in Afipia broomeae ATCC 49717.
